MapMan bin: Cytoskeleton organisation > microtubular network > microtubule Tubulin heterodimer formation > Augmin gamma-Tubulin Ring Complex recruiting complex > component AUG2
Species: Beta vulgaris subsp. vulgaris
Database: MapMan bin assignment (MapMan store resource 534)
Identifier: 20.1.2.2.2
Parent bin: Cytoskeleton organisation > microtubular network > microtubule Tubulin heterodimer formation > Augmin gamma-Tubulin Ring Complex recruiting complex

Genes assigned to this bin (1):
- bv7_179600_ssco
